MapMan bin: Cell wall organisation > hemicellulose > xyloglucan
Species: Acer truncatum
Database: MapMan bin assignment (PLAZA 5.0)
Identifier: 21.2.1
Parent bin: Cell wall organisation > hemicellulose
Child terms with annotated genes: Cell wall organisation > hemicellulose > xyloglucan > biosynthesis (11); Cell wall organisation > hemicellulose > xyloglucan > modification and degradation (13)

Cell wall organisation > hemicellulose > xyloglucan > biosynthesis (11):
Atru.chr11.1607, Atru.chr13.881, Atru.chr5.1867, Atru.chr4.2838, Atru.chr6.2168, Atru.chr5.1179, Atru.chr9.339, Atru.chr7.2612, Atru.chr1.611, Atru.chr11.1739, Atru.chr6.1451

Cell wall organisation > hemicellulose > xyloglucan > modification and degradation (13):
- Atru.chr1.2154
- Atru.chr11.1272
- Atru.chr11.1972
- Atru.chr11.2155
- Atru.chr11.2157
- Atru.chr11.2158
- Atru.chr3.3533
- Atru.chr4.1035
- Atru.chr5.2448
- Atru.chr5.2453
- Atru.chr5.2454
- Atru.chr5.2456
- Atru.chr8.1781
